Organism: Thiosulfativibrio zosterae. Proteins placed by automatic annotation (unreviewed entries).

Member: chorismate lyase (EC 4.1.3.40). Genes: ubiC (THMIRHAT_01540, A0A6F8PK09)
  chorismate = 4-hydroxybenzoate + pyruvate [RHEA:16505]
Member: 4-hydroxybenzoate polyprenyltransferase (EC 2.5.1.39). Genes: ubiA (THMIRHAT_01500, A0A6F8PK17)
  all-trans-octaprenyl diphosphate + 4-hydroxybenzoate = 4-hydroxy-3-(all-trans-octaprenyl)benzoate + diphosphate [RHEA:27782]
Member: 2-methoxy-6-polyprenyl-1,4-benzoquinol methylase (EC 2.1.1.201); demethylmenaquinone methyltransferase (EC 2.1.1.163). Genes: ubiE (THMIRHAT_19470, A0A6F8PPZ9)
  a 2-methoxy-6-(all-trans-polyprenyl)benzene-1,4-diol + S-adenosyl-L-methionine = a 5-methoxy-2-methyl-3-(all-trans-polyprenyl)benzene-1,4-diol + S-adenosyl-L-homocysteine + H(+) [RHEA:28286]
  a 2-demethylmenaquinol + S-adenosyl-L-methionine = a menaquinol + S-adenosyl-L-homocysteine + H(+) [RHEA:42640]
Member: 3-demethylubiquinol 3-O-methyltransferase (EC 2.1.1.64); 2-polyprenyl-6-hydroxyphenol methylase (EC 2.1.1.222). Genes: ubiG (THMIRHAT_13390, A0A6F8PN97)
  a 3-demethylubiquinol + S-adenosyl-L-methionine = a ubiquinol + S-adenosyl-L-homocysteine + H(+) [RHEA:44380]
  a 3-(all-trans-polyprenyl)benzene-1,2-diol + S-adenosyl-L-methionine = a 2-methoxy-6-(all-trans-polyprenyl)phenol + S-adenosyl-L-homocysteine + H(+) [RHEA:31411]
Other members. Genes: ubiH (THMIRHAT_11750, A0A6F8PMU7), THMIRHAT_11760 (A0A6F8PN62), ubiJ (THMIRHAT_19480, A0A6F8PQ00), ubiB (THMIRHAT_19490, A0A6F8PQ07), ubiK (THMIRHAT_20010, A0A6F8PQ71)

Pathway: ubiquinone biosynthesis (cofactor biosynthesis) in Thiosulfativibrio zosterae.
